3-deoxy-D-manno-octulosonate biosynthesis in Ectopseudomonas oleovorans

Class: Carbohydrate biosynthesis. Proteins placed by automatic annotation (unreviewed entries).

Sub-pathway: 3-deoxy-D-manno-octulosonate from D-ribulose 5-phosphate
Step 2 of 3: 3-deoxy-8-phosphooctulonate synthase (EC 2.5.1.55). Genes: kdsA (DBO86_11940, A0A061CUA9)
  D-arabinose 5-phosphate + phosphoenolpyruvate + H2O = 3-deoxy-alpha-D-manno-2-octulosonate-8-phosphate + phosphate [RHEA:14053]
